Organism: Candidatus Korarchaeum cryptofilum OPF8. Proteins placed by automatic annotation (unreviewed entries).

Sub-pathway: (S)-tetrahydrodipicolinate from L-aspartate
Step 1 of 4: aspartate kinase (EC 2.7.2.4). Genes: Kcr_0009 (B1L7E2)
  L-aspartate + ATP = 4-phospho-L-aspartate + ADP [RHEA:23776]

Sub-pathway: L-lysine from DL-2,6-diaminopimelate
Step 1 of 1: diaminopimelate decarboxylase (EC 4.1.1.20). Genes: lysA (Kcr_0922, B1L5D9)
  meso-2,6-diaminopimelate + H(+) = L-lysine + CO2 [RHEA:15101]

Pathway: L-lysine biosynthesis via DAP pathway (amino-acid biosynthesis) in Candidatus Korarchaeum cryptofilum OPF8.
